# LOC106306096 targets (part 5 of 6)

Organism: Brassica oleracea
Source: PlantRegMap

Genes with the motif in their promoter, continued:
LOC106327253 LOC106327273 LOC106327276 LOC106327284 LOC106327287 LOC106327294 LOC106327300 LOC106327301 LOC106327302 LOC106327312 LOC106327313 LOC106327315 LOC106327323 LOC106327327 LOC106327329 LOC106327332 LOC106327338 LOC106327339 LOC106327340 LOC106327345 LOC106327346 LOC106327349 LOC106327350 LOC106327352 LOC106327353
LOC106327355 LOC106327356 LOC106327357 LOC106327358 LOC106327359 LOC106327361 LOC106327363 LOC106327365 LOC106327368 LOC106327369 LOC106327371 LOC106327372 LOC106327378 LOC106327382 LOC106327383 LOC106327387 LOC106327388 LOC106327389 LOC106327391 LOC106327392 LOC106327397 LOC106327398 LOC106327413 LOC106327415 LOC106327418
LOC106327421 LOC106327423 LOC106327424 LOC106327425 LOC106327430 LOC106327431 LOC106327437 LOC106327440 LOC106327450 LOC106327462 LOC106327467 LOC106327468 LOC106327474 LOC106327476 LOC106327479 LOC106327484 LOC106327488 LOC106327491 LOC106327492 LOC106327494 LOC106327502 LOC106327505 LOC106327506 LOC106327520 LOC106327522
LOC106327535 LOC106327540 LOC106327542 LOC106327557 LOC106327561 LOC106327563 LOC106327574 LOC106327575 LOC106327576 LOC106327578 LOC106327580 LOC106327582 LOC106327584 LOC106327585 LOC106327586 LOC106327594 LOC106327595 LOC106327599 LOC106327602 LOC106327606 LOC106327607 LOC106327608 LOC106327609 LOC106327615 LOC106327622
LOC106327626 LOC106327628 LOC106327629 LOC106327630 LOC106327636 LOC106327639 LOC106327643 LOC106327644 LOC106327646 LOC106327648 LOC106327652 LOC106327654 LOC106327661 LOC106327662 LOC106327664 LOC106327669 LOC106327674 LOC106327679 LOC106327680 LOC106327682 LOC106327686 LOC106327692 LOC106327693 LOC106327695 LOC106327696
LOC106327702 LOC106327707 LOC106327708 LOC106327724 LOC106327728 LOC106327743 LOC106327745 LOC106327749 LOC106327755 LOC106327756 LOC106327770 LOC106327771 LOC106327780 LOC106327783 LOC106327788 LOC106327790 LOC106327792 LOC106327795 LOC106327796 LOC106327804 LOC106327806 LOC106327812 LOC106327820 LOC106327824 LOC106327833
LOC106327834 LOC106327839 LOC106327849 LOC106327852 LOC106327853 LOC106327867 LOC106327868 LOC106327871 LOC106327873 LOC106327874 LOC106327876 LOC106327881 LOC106327883 LOC106327885 LOC106327886 LOC106327890 LOC106327894 LOC106327896 LOC106327909 LOC106327912 LOC106327916 LOC106327917 LOC106327918 LOC106327920 LOC106327922
LOC106327923 LOC106327924 LOC106327936 LOC106327939 LOC106327941 LOC106327943 LOC106327947 LOC106327951 LOC106327953 LOC106327955 LOC106327960 LOC106327965 LOC106327968 LOC106327973 LOC106327985 LOC106327986 LOC106327992 LOC106327994 LOC106327996 LOC106327998 LOC106327999 LOC106328008 LOC106328009 LOC106328019 LOC106328020
LOC106328023 LOC106328030 LOC106328031 LOC106328036 LOC106328042 LOC106328044 LOC106328046 LOC106328048 LOC106328049 LOC106328050 LOC106328055 LOC106328059 LOC106328063 LOC106328064 LOC106328070 LOC106328080 LOC106328086 LOC106328087 LOC106328088 LOC106328090 LOC106328094 LOC106328095 LOC106328099 LOC106328100 LOC106328102
LOC106328110 LOC106328112 LOC106328114 LOC106328115 LOC106328116 LOC106328118 LOC106328125 LOC106328128 LOC106328129 LOC106328131 LOC106328132 LOC106328135 LOC106328136 LOC106328140 LOC106328142 LOC106328148 LOC106328156 LOC106328163 LOC106328171 LOC106328177 LOC106328192 LOC106328193 LOC106328211 LOC106328216 LOC106328217
LOC106328219 LOC106328222 LOC106328224 LOC106328226 LOC106328230 LOC106328231 LOC106328242 LOC106328244 LOC106328247 LOC106328249 LOC106328251 LOC106328255 LOC106328256 LOC106328257 LOC106328263 LOC106328264 LOC106328265 LOC106328266 LOC106328271 LOC106328287 LOC106328288 LOC106328289 LOC106328290 LOC106328300 LOC106328303
LOC106328304 LOC106328309 LOC106328325 LOC106328333 LOC106328339 LOC106328347 LOC106328349 LOC106328352 LOC106328354 LOC106328355 LOC106328356 LOC106328357 LOC106328362 LOC106328363 LOC106328364 LOC106328366 LOC106328374 LOC106328380 LOC106328381 LOC106328383 LOC106328391 LOC106328393 LOC106328396 LOC106328399 LOC106328405
LOC106328406 LOC106328412 LOC106328414 LOC106328417 LOC106328420 LOC106328424 LOC106328430 LOC106328431 LOC106328432 LOC106328436 LOC106328440 LOC106328449 LOC106328450 LOC106328451 LOC106328457 LOC106328458 LOC106328460 LOC106328465 LOC106328483 LOC106328485 LOC106328496 LOC106328497 LOC106328499 LOC106328502 LOC106328506
LOC106328521 LOC106328525 LOC106328536 LOC106328538 LOC106328544 LOC106328553 LOC106328563 LOC106328567 LOC106328570 LOC106328573 LOC106328579 LOC106328582 LOC106328583 LOC106328590 LOC106328594 LOC106328595 LOC106328608 LOC106328617 LOC106328620 LOC106328622 LOC106328623 LOC106328633 LOC106328638 LOC106328639 LOC106328641
LOC106328660 LOC106328665 LOC106328666 LOC106328669 LOC106328670 LOC106328671 LOC106328672 LOC106328675 LOC106328679 LOC106328680 LOC106328682 LOC106328685 LOC106328694 LOC106328698 LOC106328699 LOC106328702 LOC106328705 LOC106328716 LOC106328718 LOC106328720 LOC106328722 LOC106328723 LOC106328728 LOC106328730 LOC106328732
LOC106328735 LOC106328736 LOC106328739 LOC106328740 LOC106328741 LOC106328743 LOC106328748 LOC106328758 LOC106328769 LOC106328771 LOC106328774 LOC106328779 LOC106328786 LOC106328790 LOC106328792 LOC106328799 LOC106328802 LOC106328804 LOC106328805 LOC106328809 LOC106328810 LOC106328814 LOC106328817 LOC106328820 LOC106328823
LOC106328825 LOC106328833 LOC106328834 LOC106328835 LOC106328838 LOC106328840 LOC106328842 LOC106328846 LOC106328850 LOC106328851 LOC106328853 LOC106328854 LOC106328857 LOC106328866 LOC106328867 LOC106328871 LOC106328872 LOC106328877 LOC106328880 LOC106328882 LOC106328887 LOC106328892 LOC106328893 LOC106328898 LOC106328899
LOC106328903 LOC106328908 LOC106328910 LOC106328915 LOC106328916 LOC106328918 LOC106328925 LOC106328930 LOC106328933 LOC106328938 LOC106328939 LOC106328944 LOC106328952 LOC106328955 LOC106328958 LOC106328964 LOC106328971 LOC106328974 LOC106328981 LOC106328986 LOC106329001 LOC106329007 LOC106329009 LOC106329010 LOC106329011
LOC106329012 LOC106329015 LOC106329020 LOC106329022 LOC106329024 LOC106329032 LOC106329038 LOC106329039 LOC106329040 LOC106329042 LOC106329053 LOC106329056 LOC106329060 LOC106329064 LOC106329065 LOC106329067 LOC106329069 LOC106329070 LOC106329086 LOC106329089 LOC106329090 LOC106329092 LOC106329107 LOC106329108 LOC106329116
LOC106329118 LOC106329125 LOC106329126 LOC106329131 LOC106329157 LOC106329161 LOC106329164 LOC106329182 LOC106329186 LOC106329187 LOC106329190 LOC106329193 LOC106329200 LOC106329201 LOC106329202 LOC106329208 LOC106329209 LOC106329213 LOC106329215 LOC106329216 LOC106329222 LOC106329223 LOC106329226 LOC106329234 LOC106329247
LOC106329254 LOC106329266 LOC106329268 LOC106329272 LOC106329273 LOC106329280 LOC106329286 LOC106329290 LOC106329294 LOC106329297 LOC106329298 LOC106329306 LOC106329313 LOC106329315 LOC106329318 LOC106329321 LOC106329329 LOC106329334 LOC106329336 LOC106329342 LOC106329343 LOC106329345 LOC106329346 LOC106329351 LOC106329362
LOC106329364 LOC106329370 LOC106329371 LOC106329372 LOC106329373 LOC106329380 LOC106329384 LOC106329388 LOC106329392 LOC106329393 LOC106329395 LOC106329396 LOC106329398 LOC106329400 LOC106329402 LOC106329404 LOC106329406 LOC106329410 LOC106329414 LOC106329429 LOC106329434 LOC106329437 LOC106329440 LOC106329442 LOC106329448
LOC106329449 LOC106329453 LOC106329458 LOC106329462 LOC106329465 LOC106329470 LOC106329475 LOC106329477 LOC106329478 LOC106329481 LOC106329484 LOC106329486 LOC106329490 LOC106329493 LOC106329512 LOC106329518 LOC106329519 LOC106329522 LOC106329526 LOC106329530 LOC106329532 LOC106329537 LOC106329539 LOC106329542 LOC106329549
LOC106329550 LOC106329551 LOC106329552 LOC106329554 LOC106329569 LOC106329575 LOC106329586 LOC106329590 LOC106329591 LOC106329594 LOC106329615 LOC106329618 LOC106329654 LOC106329661 LOC106329670 LOC106329677 LOC106329684 LOC106329700 LOC106329708 LOC106329714 LOC106329736 LOC106329745 LOC106329748 LOC106329750 LOC106329752
LOC106329770 LOC106329777 LOC106329779 LOC106329784 LOC106329789 LOC106329798 LOC106329799 LOC106329805 LOC106329818 LOC106329825 LOC106329834 LOC106329841 LOC106329843 LOC106329854 LOC106329855 LOC106329861 LOC106329869 LOC106329879 LOC106329881 LOC106329893 LOC106329897 LOC106329912 LOC106329915 LOC106329919 LOC106329922
LOC106329926 LOC106329928 LOC106329936 LOC106329941 LOC106329943 LOC106329956 LOC106329968 LOC106329969 LOC106329979 LOC106329991 LOC106330011 LOC106330021 LOC106330027 LOC106330034 LOC106330040 LOC106330048 LOC106330050 LOC106330051 LOC106330053 LOC106330061 LOC106330072 LOC106330083 LOC106330096 LOC106330102 LOC106330107
LOC106330109 LOC106330112 LOC106330115 LOC106330130 LOC106330135 LOC106330151 LOC106330156 LOC106330162 LOC106330171 LOC106330176 LOC106330182 LOC106330184 LOC106330185 LOC106330195 LOC106330197 LOC106330204 LOC106330209 LOC106330228 LOC106330239 LOC106330249 LOC106330259 LOC106330266 LOC106330269 LOC106330273 LOC106330275
LOC106330276 LOC106330280 LOC106330289 LOC106330290 LOC106330292 LOC106330297 LOC106330339 LOC106330342 LOC106330343 LOC106330349 LOC106330352 LOC106330375 LOC106330377 LOC106330390 LOC106330393 LOC106330400 LOC106330403 LOC106330407 LOC106330413 LOC106330417 LOC106330419 LOC106330420 LOC106330432 LOC106330434 LOC106330435
LOC106330452 LOC106330453 LOC106330471 LOC106330475 LOC106330484 LOC106330497 LOC106330500 LOC106330516 LOC106330523 LOC106330527 LOC106330529 LOC106330534 LOC106330538 LOC106330539 LOC106330540 LOC106330542 LOC106330546 LOC106330549 LOC106330560 LOC106330562 LOC106330566 LOC106330573 LOC106330577 LOC106330579 LOC106330593
LOC106330600 LOC106330608 LOC106330617 LOC106330619 LOC106330623 LOC106330639 LOC106330644 LOC106330653 LOC106330680 LOC106330688 LOC106330692 LOC106330699 LOC106330718 LOC106330727 LOC106330744 LOC106330752 LOC106330753 LOC106330755 LOC106330758 LOC106330773 LOC106330780 LOC106330788 LOC106330795 LOC106330797 LOC106330799
LOC106330805 LOC106330824 LOC106330829 LOC106330837 LOC106330853 LOC106330855 LOC106330863 LOC106330865 LOC106330869 LOC106330884 LOC106330894 LOC106330907 LOC106330910 LOC106330922 LOC106330928 LOC106330943 LOC106330946 LOC106330947 LOC106330951 LOC106330958 LOC106330960 LOC106330970 LOC106331013 LOC106331023 LOC106331036
LOC106331039 LOC106331053 LOC106331057 LOC106331061 LOC106331067 LOC106331078 LOC106331096 LOC106331097 LOC106331099 LOC106331107 LOC106331110 LOC106331114 LOC106331122 LOC106331129 LOC106331133 LOC106331136 LOC106331139 LOC106331144 LOC106331148 LOC106331158 LOC106331193 LOC106331197 LOC106331201 LOC106331202 LOC106331208
LOC106331216 LOC106331220 LOC106331221 LOC106331236 LOC106331259 LOC106331263 LOC106331264 LOC106331266 LOC106331267 LOC106331269 LOC106331271 LOC106331275 LOC106331277 LOC106331284 LOC106331294 LOC106331300 LOC106331302 LOC106331305 LOC106331314 LOC106331316 LOC106331322 LOC106331333 LOC106331339 LOC106331340 LOC106331341
LOC106331351 LOC106331363 LOC106331370 LOC106331372 LOC106331375 LOC106331387 LOC106331392 LOC106331393 LOC106331395 LOC106331400 LOC106331404 LOC106331407 LOC106331409 LOC106331417 LOC106331423 LOC106331424 LOC106331432 LOC106331437 LOC106331442 LOC106331450 LOC106331451 LOC106331452 LOC106331454 LOC106331456 LOC106331470
LOC106331472 LOC106331477 LOC106331478 LOC106331483 LOC106331485 LOC106331488 LOC106331490 LOC106331492 LOC106331495 LOC106331498 LOC106331499 LOC106331502 LOC106331506 LOC106331508 LOC106331509 LOC106331510 LOC106331513 LOC106331521 LOC106331523 LOC106331528 LOC106331529 LOC106331532 LOC106331533 LOC106331539 LOC106331543
LOC106331546 LOC106331549 LOC106331556 LOC106331559 LOC106331569 LOC106331579 LOC106331584 LOC106331590 LOC106331591 LOC106331592 LOC106331599 LOC106331603 LOC106331604 LOC106331607 LOC106331614 LOC106331616 LOC106331620 LOC106331622 LOC106331624 LOC106331631 LOC106331632 LOC106331639 LOC106331644 LOC106331648 LOC106331654
LOC106331655 LOC106331656 LOC106331666 LOC106331688 LOC106331695 LOC106331697 LOC106331699 LOC106331700 LOC106331701 LOC106331702 LOC106331703 LOC106331705 LOC106331710 LOC106331711 LOC106331716 LOC106331717 LOC106331718 LOC106331719 LOC106331721 LOC106331726 LOC106331728 LOC106331729 LOC106331730 LOC106331731 LOC106331734
LOC106331738 LOC106331743 LOC106331748 LOC106331749 LOC106331753 LOC106331754 LOC106331756 LOC106331765 LOC106331770 LOC106331771 LOC106331777 LOC106331786 LOC106331790 LOC106331807 LOC106331808 LOC106331814 LOC106331820 LOC106331821 LOC106331830 LOC106331835 LOC106331841 LOC106331844 LOC106331849 LOC106331850 LOC106331854
LOC106331858 LOC106331859 LOC106331861 LOC106331864 LOC106331868 LOC106331880 LOC106331883 LOC106331890 LOC106331899 LOC106331904 LOC106331906 LOC106331907 LOC106331917 LOC106331918 LOC106331926 LOC106331927 LOC106331929 LOC106331932 LOC106331935 LOC106331936 LOC106331938 LOC106331949 LOC106331950 LOC106331951 LOC106331955
LOC106331960 LOC106331961 LOC106331963 LOC106331964 LOC106331966 LOC106331968 LOC106331969 LOC106331970 LOC106331971 LOC106331978 LOC106331985 LOC106332000 LOC106332001 LOC106332002 LOC106332012 LOC106332013 LOC106332018 LOC106332019 LOC106332020 LOC106332023 LOC106332034 LOC106332035 LOC106332052 LOC106332053 LOC106332055
LOC106332070 LOC106332079 LOC106332080 LOC106332096 LOC106332101 LOC106332104 LOC106332106 LOC106332124 LOC106332125 LOC106332127 LOC106332129 LOC106332133 LOC106332135 LOC106332142 LOC106332145 LOC106332150 LOC106332158 LOC106332162 LOC106332163 LOC106332164 LOC106332165 LOC106332177 LOC106332178 LOC106332180 LOC106332186
LOC106332187 LOC106332188 LOC106332190 LOC106332191 LOC106332192 LOC106332206 LOC106332216 LOC106332217 LOC106332229 LOC106332238 LOC106332240 LOC106332241 LOC106332243 LOC106332253 LOC106332260 LOC106332263 LOC106332265 LOC106332266 LOC106332269 LOC106332270 LOC106332274 LOC106332275 LOC106332276 LOC106332280 LOC106332281
LOC106332282 LOC106332285 LOC106332288 LOC106332293 LOC106332294 LOC106332297 LOC106332304 LOC106332306 LOC106332309 LOC106332315 LOC106332316 LOC106332317 LOC106332322 LOC106332328 LOC106332334 LOC106332339 LOC106332341 LOC106332348 LOC106332350 LOC106332351 LOC106332359 LOC106332360 LOC106332361 LOC106332362 LOC106332364
LOC106332368 LOC106332370 LOC106332373 LOC106332375 LOC106332383 LOC106332386 LOC106332390 LOC106332400 LOC106332405 LOC106332409 LOC106332410 LOC106332418 LOC106332427 LOC106332429 LOC106332436 LOC106332437 LOC106332446 LOC106332447 LOC106332451 LOC106332454 LOC106332456 LOC106332461 LOC106332470 LOC106332471 LOC106332473
LOC106332474 LOC106332478 LOC106332479 LOC106332481 LOC106332484 LOC106332488 LOC106332490 LOC106332495 LOC106332496 LOC106332505 LOC106332511 LOC106332513 LOC106332514 LOC106332519 LOC106332520 LOC106332525 LOC106332529 LOC106332530 LOC106332532 LOC106332539 LOC106332544 LOC106332551 LOC106332552 LOC106332555 LOC106332558
LOC106332569 LOC106332571 LOC106332572 LOC106332577 LOC106332585 LOC106332606 LOC106332610 LOC106332617 LOC106332619 LOC106332625 LOC106332626 LOC106332627 LOC106332630 LOC106332631 LOC106332636 LOC106332643 LOC106332645 LOC106332655 LOC106332657 LOC106332658 LOC106332670 LOC106332688 LOC106332694 LOC106332695 LOC106332696
LOC106332698 LOC106332699 LOC106332708 LOC106332709 LOC106332710 LOC106332713 LOC106332715 LOC106332720 LOC106332727 LOC106332734 LOC106332739 LOC106332740 LOC106332741 LOC106332750 LOC106332752 LOC106332753 LOC106332762 LOC106332764 LOC106332767 LOC106332770 LOC106332771 LOC106332772 LOC106332775 LOC106332786 LOC106332791
LOC106332793 LOC106332800 LOC106332804 LOC106332808 LOC106332809 LOC106332811 LOC106332814 LOC106332818 LOC106332823 LOC106332833 LOC106332836 LOC106332838 LOC106332841 LOC106332844 LOC106332845 LOC106332846 LOC106332851 LOC106332852 LOC106332854 LOC106332856 LOC106332866 LOC106332868 LOC106332876 LOC106332878 LOC106332879
LOC106332881 LOC106332886 LOC106332888 LOC106332892 LOC106332894 LOC106332896 LOC106332898 LOC106332900 LOC106332903 LOC106332916 LOC106332918 LOC106332923 LOC106332933 LOC106332940 LOC106332955 LOC106332958 LOC106332965 LOC106332973 LOC106332976 LOC106332992 LOC106332995 LOC106333008 LOC106333023 LOC106333028 LOC106333040
LOC106333053 LOC106333057 LOC106333067 LOC106333075 LOC106333076 LOC106333081 LOC106333082 LOC106333093 LOC106333104 LOC106333106 LOC106333109 LOC106333112 LOC106333123 LOC106333130 LOC106333132 LOC106333134 LOC106333138 LOC106333147 LOC106333148 LOC106333152 LOC106333155 LOC106333156 LOC106333158 LOC106333180 LOC106333190
LOC106333199 LOC106333202 LOC106333207 LOC106333209 LOC106333216 LOC106333218 LOC106333219 LOC106333226 LOC106333227 LOC106333232 LOC106333240 LOC106333241 LOC106333246 LOC106333249 LOC106333256 LOC106333262 LOC106333265 LOC106333267 LOC106333272 LOC106333273 LOC106333274 LOC106333275 LOC106333281 LOC106333290 LOC106333291
LOC106333293 LOC106333297 LOC106333301 LOC106333308 LOC106333314 LOC106333316 LOC106333321 LOC106333323 LOC106333331 LOC106333334 LOC106333336 LOC106333344 LOC106333346 LOC106333349 LOC106333351 LOC106333355 LOC106333357 LOC106333359 LOC106333360 LOC106333363 LOC106333366 LOC106333383 LOC106333384 LOC106333386 LOC106333392
LOC106333404 LOC106333405 LOC106333406 LOC106333409 LOC106333412 LOC106333414 LOC106333418 LOC106333422 LOC106333425 LOC106333426 LOC106333429 LOC106333434 LOC106333438 LOC106333444 LOC106333451 LOC106333452 LOC106333460 LOC106333465 LOC106333467 LOC106333469 LOC106333474 LOC106333480 LOC106333481 LOC106333483 LOC106333488
LOC106333489 LOC106333497 LOC106333498 LOC106333500 LOC106333501 LOC106333506 LOC106333513 LOC106333518 LOC106333523 LOC106333526 LOC106333534 LOC106333538 LOC106333549 LOC106333559 LOC106333560 LOC106333565 LOC106333570 LOC106333573 LOC106333576 LOC106333581 LOC106333584 LOC106333587 LOC106333589 LOC106333590 LOC106333594
LOC106333599 LOC106333608 LOC106333609 LOC106333611 LOC106333613 LOC106333620 LOC106333624 LOC106333636 LOC106333639 LOC106333644 LOC106333645 LOC106333658 LOC106333665 LOC106333666 LOC106333675 LOC106333676 LOC106333678 LOC106333683 LOC106333684 LOC106333692 LOC106333712 LOC106333717 LOC106333722 LOC106333725 LOC106333726
LOC106333730 LOC106333757 LOC106333760 LOC106333762 LOC106333768 LOC106333769 LOC106333777 LOC106333779 LOC106333785 LOC106333786 LOC106333791 LOC106333792 LOC106333799 LOC106333803 LOC106333806 LOC106333811 LOC106333814 LOC106333816 LOC106333817 LOC106333829 LOC106333832 LOC106333833 LOC106333834 LOC106333836 LOC106333840
LOC106333851 LOC106333863 LOC106333865 LOC106333869 LOC106333875 LOC106333885 LOC106333893 LOC106333894 LOC106333897 LOC106333898 LOC106333905 LOC106333925 LOC106333932 LOC106333935 LOC106333938 LOC106333943 LOC106333951 LOC106333952 LOC106333956 LOC106333965 LOC106333971 LOC106333982 LOC106333983 LOC106333992 LOC106334002
LOC106334007 LOC106334014 LOC106334015 LOC106334016 LOC106334034 LOC106334035 LOC106334042 LOC106334044 LOC106334045 LOC106334049 LOC106334053 LOC106334057 LOC106334058 LOC106334065 LOC106334066 LOC106334073 LOC106334075 LOC106334076 LOC106334090 LOC106334098 LOC106334100 LOC106334101 LOC106334117 LOC106334126 LOC106334131
LOC106334132 LOC106334134 LOC106334140 LOC106334155 LOC106334162 LOC106334173 LOC106334185 LOC106334186 LOC106334197 LOC106334200 LOC106334205 LOC106334213 LOC106334219 LOC106334225 LOC106334226 LOC106334229 LOC106334233 LOC106334242 LOC106334257 LOC106334262 LOC106334267 LOC106334274 LOC106334275 LOC106334280 LOC106334281
LOC106334289 LOC106334302 LOC106334303 LOC106334304 LOC106334305 LOC106334308 LOC106334310 LOC106334316 LOC106334332 LOC106334342 LOC106334343 LOC106334356 LOC106334360 LOC106334369 LOC106334372 LOC106334386 LOC106334390 LOC106334399 LOC106334403 LOC106334409 LOC106334410 LOC106334411 LOC106334415 LOC106334429 LOC106334436
LOC106334443 LOC106334446 LOC106334455 LOC106334462 LOC106334465 LOC106334470 LOC106334483 LOC106334498 LOC106334499 LOC106334502 LOC106334504 LOC106334508 LOC106334510 LOC106334514 LOC106334517 LOC106334519 LOC106334526 LOC106334529 LOC106334549 LOC106334557 LOC106334561 LOC106334564 LOC106334565 LOC106334569 LOC106334580
LOC106334587 LOC106334588 LOC106334590 LOC106334602 LOC106334604 LOC106334605 LOC106334609 LOC106334614 LOC106334620 LOC106334623 LOC106334628 LOC106334637 LOC106334643 LOC106334646 LOC106334648 LOC106334654 LOC106334655 LOC106334664 LOC106334668 LOC106334671 LOC106334672 LOC106334679 LOC106334681 LOC106334689 LOC106334700
LOC106334701 LOC106334709 LOC106334712 LOC106334716 LOC106334717 LOC106334724 LOC106334729 LOC106334732 LOC106334734 LOC106334739 LOC106334741 LOC106334742 LOC106334745 LOC106334753 LOC106334755 LOC106334758 LOC106334759 LOC106334764 LOC106334767 LOC106334779 LOC106334784 LOC106334785 LOC106334786 LOC106334797 LOC106334798
LOC106334799 LOC106334802 LOC106334804 LOC106334806 LOC106334808 LOC106334814 LOC106334818 LOC106334821 LOC106334835 LOC106334840 LOC106334841 LOC106334843 LOC106334845 LOC106334846 LOC106334854 LOC106334855 LOC106334856 LOC106334859 LOC106334863 LOC106334865 LOC106334866 LOC106334870 LOC106334874 LOC106334882 LOC106334883
LOC106334888 LOC106334889 LOC106334901 LOC106334904 LOC106334906 LOC106334908 LOC106334909 LOC106334910 LOC106334912 LOC106334920 LOC106334922 LOC106334927 LOC106334930 LOC106334945 LOC106334947 LOC106334948 LOC106334949 LOC106334950 LOC106334951 LOC106334953 LOC106334957 LOC106334958 LOC106334960 LOC106334963 LOC106334965
LOC106334966 LOC106334972 LOC106334973 LOC106334981 LOC106334984 LOC106334985 LOC106334989 LOC106334990 LOC106334991 LOC106334997 LOC106334999 LOC106335002 LOC106335004 LOC106335008 LOC106335009 LOC106335022 LOC106335024 LOC106335032 LOC106335037 LOC106335038 LOC106335039 LOC106335058 LOC106335071 LOC106335076 LOC106335077
LOC106335079 LOC106335080 LOC106335085 LOC106335087 LOC106335093 LOC106335094 LOC106335099 LOC106335104 LOC106335110 LOC106335115 LOC106335120 LOC106335121 LOC106335124 LOC106335126 LOC106335128 LOC106335132 LOC106335133 LOC106335136 LOC106335137 LOC106335140 LOC106335143 LOC106335145 LOC106335155 LOC106335159 LOC106335163
LOC106335164 LOC106335168 LOC106335180 LOC106335182 LOC106335184 LOC106335186 LOC106335189 LOC106335190 LOC106335197 LOC106335206 LOC106335212 LOC106335214 LOC106335215 LOC106335218 LOC106335230 LOC106335236 LOC106335238 LOC106335239 LOC106335240 LOC106335241 LOC106335244 LOC106335245 LOC106335246 LOC106335248 LOC106335255
LOC106335256 LOC106335257 LOC106335258 LOC106335260 LOC106335264 LOC106335270 LOC106335271 LOC106335273 LOC106335288 LOC106335289 LOC106335291 LOC106335296 LOC106335299 LOC106335302 LOC106335304 LOC106335318 LOC106335321 LOC106335333 LOC106335338 LOC106335340 LOC106335347 LOC106335349 LOC106335353 LOC106335354 LOC106335357
LOC106335362 LOC106335363 LOC106335364 LOC106335366 LOC106335369 LOC106335370 LOC106335373 LOC106335376 LOC106335379 LOC106335387 LOC106335400 LOC106335402 LOC106335403 LOC106335405 LOC106335408 LOC106335410 LOC106335416 LOC106335422 LOC106335425 LOC106335428 LOC106335429 LOC106335430 LOC106335439 LOC106335440 LOC106335444
LOC106335446 LOC106335449 LOC106335452 LOC106335456 LOC106335465 LOC106335467 LOC106335469 LOC106335470 LOC106335472 LOC106335474 LOC106335475 LOC106335478 LOC106335480 LOC106335486 LOC106335489 LOC106335492 LOC106335494 LOC106335499 LOC106335504 LOC106335505 LOC106335510 LOC106335519 LOC106335521 LOC106335524 LOC106335529
LOC106335533 LOC106335534 LOC106335540 LOC106335552 LOC106335554 LOC106335555 LOC106335558 LOC106335559 LOC106335560 LOC106335563 LOC106335572 LOC106335574 LOC106335580 LOC106335584 LOC106335585 LOC106335597 LOC106335600 LOC106335603 LOC106335611 LOC106335613 LOC106335614 LOC106335615 LOC106335617 LOC106335621 LOC106335623
LOC106335625 LOC106335628 LOC106335641 LOC106335644 LOC106335647 LOC106335650 LOC106335656 LOC106335657 LOC106335660 LOC106335665 LOC106335667 LOC106335677 LOC106335678 LOC106335691 LOC106335692 LOC106335693 LOC106335697 LOC106335706 LOC106335707 LOC106335708 LOC106335716 LOC106335723 LOC106335733 LOC106335734 LOC106335737
LOC106335741 LOC106335747 LOC106335748 LOC106335750 LOC106335751 LOC106335752 LOC106335753 LOC106335754 LOC106335758 LOC106335761 LOC106335767 LOC106335776 LOC106335785 LOC106335786 LOC106335789 LOC106335796 LOC106335803 LOC106335807 LOC106335815 LOC106335817 LOC106335823 LOC106335828 LOC106335834 LOC106335841 LOC106335846
LOC106335847 LOC106335852 LOC106335859 LOC106335862 LOC106335863 LOC106335866 LOC106335868 LOC106335869 LOC106335872 LOC106335873 LOC106335876 LOC106335885 LOC106335888 LOC106335895 LOC106335896 LOC106335897 LOC106335904 LOC106335905 LOC106335907 LOC106335910 LOC106335911 LOC106335912 LOC106335916 LOC106335917 LOC106335919
LOC106335920 LOC106335921 LOC106335925 LOC106335928 LOC106335936 LOC106335937 LOC106335939 LOC106335941 LOC106335943 LOC106335947 LOC106335950 LOC106335956 LOC106335962 LOC106335966 LOC106335974 LOC106335976 LOC106335984 LOC106335987 LOC106335993 LOC106335994 LOC106335997 LOC106335998 LOC106336006 LOC106336007 LOC106336012
LOC106336014 LOC106336016 LOC106336018 LOC106336020 LOC106336029 LOC106336035 LOC106336047 LOC106336048 LOC106336051 LOC106336055 LOC106336058 LOC106336062 LOC106336069 LOC106336078 LOC106336083 LOC106336084 LOC106336093 LOC106336095 LOC106336112 LOC106336114 LOC106336116 LOC106336120 LOC106336121 LOC106336123 LOC106336124
LOC106336125 LOC106336126 LOC106336128 LOC106336133 LOC106336137 LOC106336138 LOC106336149 LOC106336155 LOC106336157 LOC106336160 LOC106336163 LOC106336164 LOC106336165 LOC106336166 LOC106336167 LOC106336169 LOC106336181 LOC106336185 LOC106336186 LOC106336189 LOC106336194 LOC106336197 LOC106336198 LOC106336200 LOC106336201
LOC106336206 LOC106336210 LOC106336217 LOC106336222 LOC106336227 LOC106336233 LOC106336234 LOC106336243 LOC106336248 LOC106336255 LOC106336268 LOC106336269 LOC106336271 LOC106336277 LOC106336278 LOC106336279 LOC106336289 LOC106336290 LOC106336292 LOC106336297 LOC106336298 LOC106336299 LOC106336301 LOC106336303 LOC106336304
LOC106336305 LOC106336311 LOC106336329 LOC106336339 LOC106336341 LOC106336342 LOC106336344 LOC106336345 LOC106336349 LOC106336355 LOC106336356 LOC106336360 LOC106336361 LOC106336362 LOC106336364 LOC106336370 LOC106336371 LOC106336378 LOC106336390 LOC106336392 LOC106336394 LOC106336395 LOC106336397 LOC106336399 LOC106336409
